Organism: Musa acuminata
Source: MapMan bin assignment (PLAZA 5.0)

Genes assigned to this bin (6):
Ma00_g02680, Ma01_g16030, Ma04_g17050, Ma06_g26570, Ma09_g19470, Ma11_g11160

MapMan bin: Cytoskeleton organisation > cytoskeleton-plasma membrane-cell wall interface > integrin-like protein (AT14a)
Identifier: 20.6.1
Parent bin: Cytoskeleton organisation > cytoskeleton-plasma membrane-cell wall interface
